One subsystem of EMBL GEMs Phenylobacterium immobile ATCC 35973 strain E, a genome-scale metabolic model of Phenylobacterium immobile ATCC 35973 strain E: 3 reactions and 2 genes.
The model file names no subsystems; reactions are grouped by the subsystem or pathway that their identifiers have in BiGG, VMH, KEGG or MetaCyc, so a group may be only a fragment of its pathway.

reaction | equation | compartment | EC | gene rule | PMID
D Fructose 1 phosphate D glyceraldehyde 3 phosphate lyase | D-Fructose 1-phosphate <-> Dihydroxyacetone phosphate + D-Glyceraldehyde | cytosol | 4.1.2.13 | WP_091736411.1 | -
Mannose 1 phosphate guanylyltransferase | GTP + H+ + D-Mannose 1-phosphate -> GDP-D-mannose + Diphosphate | cytosol | 2.7.7.13 | WP_091742230.1 | -
D sorbitol dehydrogenase  D fructose producing | NAD+ + D-Sorbitol -> D-Fructose + H+ + NADH | cytosol | 1.1.1.15 | - | -

Subsystem: Fructose and mannose metabolism